Fatty Acid Degradation in Terasakiispira papahanaumokuakeensis PH27A
Subsystem of EMBL GEMs Terasakiispira papahanaumokuakeensis PH27A, a genome-scale metabolic model of Terasakiispira papahanaumokuakeensis PH27A. It holds 3 reactions and 3 genes.
The model file names no subsystems; reactions are grouped by the subsystem or pathway that their identifiers have in BiGG, VMH, KEGG or MetaCyc, so a group may be only a fragment of its pathway.

1. Acyl-CoA dehydrogenase (butanoyl-CoA) (ACOAD1), EC 1.3.99.2
   Crotonoyl-CoA + H+ + NADH → Butanoyl-CoA + NAD+  (cytosol)
   Genes: WP_068997686.1

2. Acyl-CoA dehydrogenase (hexanoyl-CoA) (ACOAD2), EC 1.3.1.44
   H+ + Trans-Hex-2-enoyl-CoA + NADH → Hexanoyl-CoA (n-C6:0CoA) + NAD+  (cytosol)
   Genes: WP_068997206.1 or WP_068997686.1

3. Fatty acid  CoA ligase  tetradecanoate (FACOAL140)
   ATP + CoA + Tetradecanoate (n-C14:0) → AMP + Diphosphate + Tetradecanoyl-CoA (n-C14:0CoA)  (cytosol)
   Genes: WP_068997677.1